Nucleotide metabolism > purines > salvage pathway
Galdieria sulphuraria, MapMan bin assignment (Mercator4 X4, Ensembl Plants 39)

Identifier: 6.1.4
Parent bin: Nucleotide metabolism > purines
Child terms with annotated genes: Nucleotide metabolism > purines > salvage pathway > adenine phosphoribosyltransferase (1); Nucleotide metabolism > purines > salvage pathway > hypoxanthine/guanine phosphoribosyltransferase (1); Nucleotide metabolism > purines > salvage pathway > adenosine kinase (2); Nucleotide metabolism > purines > salvage pathway > AMP deaminase activities (1); Nucleotide metabolism > purines > salvage pathway > IMP dehydrogenase (1)

Nucleotide metabolism > purines > salvage pathway > adenine phosphoribosyltransferase (1):
- Gasu_27970 (adenine phosphoribosyltransferase)

Nucleotide metabolism > purines > salvage pathway > hypoxanthine/guanine phosphoribosyltransferase (1):
Gasu_41990

Nucleotide metabolism > purines > salvage pathway > adenosine kinase (2):
Gasu_08210 Gasu_11970

Nucleotide metabolism > purines > salvage pathway > AMP deaminase activities (1):
- Gasu_57180 (AMP deaminase)

Nucleotide metabolism > purines > salvage pathway > IMP dehydrogenase (1):
- Gasu_58430 (IMP dehydrogenase)
